CTP biosynthesis via de novo pathway in Beauveria bassiana ARSEF 2860

Class: Pyrimidine metabolism. Proteins placed by automatic annotation (unreviewed entries).

Sub-pathway: CTP from UDP
Step 2 of 2: CTP synthase (glutamine hydrolyzing) (EC 6.3.4.2). Genes: BBA_06124 (J4KN22)
  UTP + L-glutamine + ATP + H2O = CTP + L-glutamate + ADP + phosphate + 2 H(+) [RHEA:26426]
